1,6-anhydro-N-acetylmuramate degradation in Burkholderia territorii

Class: Amino-sugar metabolism. Proteins placed by automatic annotation (unreviewed entries).

Member: anhydro-N-acetylmuramic acid kinase (EC 2.7.1.170). Genes: anmK (WT27_16010, A0A105V083)
  1,6-anhydro-N-acetyl-beta-muramate + ATP + H2O = N-acetyl-D-muramate 6-phosphate + ADP + H(+) [RHEA:24952]
